Lipopolysaccharide Biosynthesis / Recycling in Myxococcus xanthus DK 1622
Subsystem of EMBL GEMs Myxococcus xanthus DK 1622, a genome-scale metabolic model of Myxococcus xanthus DK 1622. It holds 11 reactions and 10 genes.
The model file names no subsystems; reactions are grouped by the subsystem or pathway that their identifiers have in BiGG, VMH, KEGG or MetaCyc, so a group may be only a fragment of its pathway.

1. 3-deoxy -D-manno-octulosonic -acid 8-phosphate synthase, EC 2.5.1.55
   D-Arabinose 5-phosphate + H2O + Phosphoenolpyruvate -> 3-Deoxy-D-manno-octulosonate 8-phosphate + Phosphate  (cytosol)
   Genes: kdsA

2. 3-deoxy-manno-octulosonate-8-phosphatase, EC 3.1.3.45
   H2O + 3-Deoxy-D-manno-octulosonate 8-phosphate -> 3-Deoxy-D-manno-2-octulosonate + Phosphate  (cytosol)
   Genes: MXAN_RS05255

3. 3-deoxy-manno-octulosonate cytidylyltransferase, EC 2.7.7.38
   CTP + 3-Deoxy-D-manno-2-octulosonate -> CMP-3-deoxy-D-manno-octulosonate + Diphosphate  (cytosol)
   Genes: kdsB

4. 3-deoxy-D-manno-octulosonic acid transferase, EC 2.4.99.12
   CMP-3-deoxy-D-manno-octulosonate + 2,3,2'3'-Tetrakis(beta-hydroxymyristoyl)-D-glucosaminyl-1,6-beta-D-glucosamine 1,4'-bisphosphate -> CMP + H+ + KDO-lipid IV(A)  (cytosol)
   Genes: MXAN_RS22900

5. 3-deoxy-D-manno-octulosonic acid transferase, EC 2.4.99.13
   CMP-3-deoxy-D-manno-octulosonate + KDO-lipid IV(A) -> CMP + H+ + KDO(2)-lipid IV(A)  (cytosol)
   Genes: MXAN_RS22900

6. UDP-N-acetylglucosamine acyltransferase, EC 2.3.1.129
   (R)-3-Hydroxytetradecanoyl-[acyl-carrier protein] + UDP-N-acetyl-D-glucosamine <-> Acyl carrier protein + UDP-3-O-(3-hydroxytetradecanoyl)-N-acetylglucosamine  (cytosol)
   Genes: lpxA

7. UDP-3-O-acetylglucosamine deacetylase, EC 3.5.1.108
   H2O + UDP-3-O-(3-hydroxytetradecanoyl)-N-acetylglucosamine -> Acetate + UDP-3-O-(3-hydroxytetradecanoyl)-D-glucosamine  (cytosol)
   Genes: lpxC

8. UDP-3-O-(3-hydroxymyristoyl)glucosamine acyltransferase, EC 2.3.1.191
   (R)-3-Hydroxytetradecanoyl-[acyl-carrier protein] + UDP-3-O-(3-hydroxytetradecanoyl)-D-glucosamine -> Acyl carrier protein + H+ + UDP-2,3-bis(3-hydroxytetradecanoyl)glucosamine  (cytosol)
   Genes: WP_011554713.1

9. Lipid A disaccaride synthase, EC 2.4.1.182
   2,3-Bis(3-hydroxytetradecanoyl)-beta-D-glucosaminyl 1-phosphate + UDP-2,3-bis(3-hydroxytetradecanoyl)glucosamine -> H+ + Lipid A Disaccharide + UDP  (cytosol)
   Genes: lpxB

10. Tetraacyldisaccharide 4'kinase, EC 2.7.1.130
   ATP + Lipid A Disaccharide -> ADP + H+ + 2,3,2'3'-Tetrakis(beta-hydroxymyristoyl)-D-glucosaminyl-1,6-beta-D-glucosamine 1,4'-bisphosphate  (cytosol)
   Genes: lpxK

11. UDP-sugar hydrolase, EC 3.6.1.54
   H2O + UDP-2,3-bis(3-hydroxytetradecanoyl)glucosamine -> 2 H+ + 2,3-Bis(3-hydroxytetradecanoyl)-beta-D-glucosaminyl 1-phosphate + UMP  (cytosol)
   Genes: MXAN_RS31695

Genes: kdsB, MXAN_RS05255, kdsA, lpxB, MXAN_RS22900, lpxK, WP_011554713.1, lpxA, lpxC, MXAN_RS31695